# Novobiocin biosynthesis - Solwaraspora sp. WMMA2056
KEGG pathway solw00401
Organism: Solwaraspora sp. WMMA2056
The steps and any description are KEGG's general ones. This genome's genes are matched to them by orthology.
Only part of this genome's gene assignments is listed here.
Class: Metabolism > Biosynthesis of other secondary metabolites

Reactions:
* L-Tyrosine <=> 3-(4-Hydroxyphenyl)pyruvate. L-Tyrosine + 2-Oxoglutarate <=> 3-(4-Hydroxyphenyl)pyruvate + L-Glutamate (R00734, EC 2.6.1.9). Catalysed by histidinol-phosphate aminotransferase: hisC (O7608_01335), cobC (O7608_12395).
